Organism: Bradyrhizobium valentinum. Proteins placed by automatic annotation (unreviewed entries).

Member: 3-deoxy-8-phosphooctulonate synthase (EC 2.5.1.55). Genes: kdsA (CP49_16770, A0A0R3LY48)
  D-arabinose 5-phosphate + phosphoenolpyruvate + H2O = 3-deoxy-alpha-D-manno-2-octulosonate-8-phosphate + phosphate [RHEA:14053]

Pathway: lipopolysaccharide biosynthesis (bacterial outer membrane biogenesis) in Bradyrhizobium valentinum.
